One subsystem of EMBL GEMs Orenia metallireducens Z6, a genome-scale metabolic model of Orenia metallireducens Z6: 3 reactions and 2 genes.
The model file names no subsystems; reactions are grouped by the subsystem or pathway that their identifiers have in BiGG, VMH, KEGG or MetaCyc, so a group may be only a fragment of its pathway.

- Acetyl-CoA + H2O + 2,3,4,5-Tetrahydrodipicolinate → Coenzyme A + N-Acetyl-L-2-amino-6-oxopimelate in the cytosol. L-2,3,4,5-tetrahydrodipicolinate N2-acetyltransferase (EC 2.3.1.89), encoded by WP_068715551.1.
- L-Glutamate + N-Acetyl-L-2-amino-6-oxopimelate ⇌ 2-Oxoglutarate + N6-Acetyl-LL-2,6-diaminoheptanedioate in the cytosol. E N-acetyl-L,L-diaminopimelate aminotransferase (EC 2.6.1.-), encoded by WP_068716822.1.
- H2O + N6-Acetyl-LL-2,6-diaminoheptanedioate ⇌ LL-2,6-Diaminoheptanedioate + Acetate in the cytosol. N-acetyl-L,L-diaminopimelate deacetylase (EC 3.5.1.47), no gene assigned.

Genes: WP_068716822.1, WP_068715551.1

Subsystem: Lysine biosynthesis